Organism: Phocoena sinus. Proteins placed by automatic annotation (unreviewed entries).

Sub-pathway: UMP from uridine
Step 1 of 1: uridine/cytidine kinase (EC 2.7.1.48). Genes: UCK1 (A0A8C9C3N6), UCKL1 (A0A8C9CJL7)
  uridine + ATP = UMP + ADP + H(+) [RHEA:16825]
  cytidine + ATP = CMP + ADP + H(+) [RHEA:24674]
Step 1 of 1: uridine/cytidine kinase (EC 2.7.1.48). Genes: UCK2 (A0A8C9CGH2), UCKL1 (A0A8C9CYE6)
  cytidine + ATP = CMP + ADP + H(+) [RHEA:24674]
  uridine + ATP = UMP + ADP + H(+) [RHEA:16825]

Sub-pathway: uracil from uridine (phosphorylase route)
Step 1 of 1: uridine phosphorylase (EC 2.4.2.3); pyrimidine-nucleoside phosphorylase (EC 2.4.2.2). Genes: UPP1 (A0A8C9E4E9)
  uridine + phosphate = alpha-D-ribose 1-phosphate + uracil [RHEA:24388]
Step 1 of 1: uridine phosphorylase (EC 2.4.2.3); pyrimidine-nucleoside phosphorylase (EC 2.4.2.2). Genes: UPP2 (A0A8C9BQ25)
  uridine + phosphate = alpha-D-ribose 1-phosphate + uracil [RHEA:24388]
  2'-deoxyuridine + phosphate = 2-deoxy-alpha-D-ribose 1-phosphate + uracil [RHEA:22824]

Pathway: UMP biosynthesis via salvage pathway (pyrimidine metabolism) in Phocoena sinus.
